EMBL GEMs Bacillus glycinifermentans: Glycolysis / Gluconeogenesis
Organism: Bacillus glycinifermentans
20 reactions and 25 genes.
The model file names no subsystems; reactions are grouped by the subsystem or pathway that their identifiers have in BiGG, VMH, KEGG or MetaCyc, so a group may be only a fragment of its pathway.

reaction | equation | compartment | EC | gene rule | PMID
ALCD2y: Alcohol dehydrogenase (ethanol, NADP) | Ethanol + NADP+ ⇌ Acetaldehyde + H+ + NADPH | cytosol | 1.1.1.1, 1.1.1.184, 1.1.1.2 | WP_065894549.1 | -
ENO: Enolase | D-Glycerate 2-phosphate ⇌ H2O + Phosphoenolpyruvate | cytosol | 4.2.1.11 | eno [WP_046131105_1] | -
PYK: Pyruvate kinase | ADP + H+ + Phosphoenolpyruvate → ATP + Pyruvate | cytosol | 2.7.1.40 | pyk [WP_046129661_1] | -
LDH_L: L-lactate dehydrogenase | L-Lactate + NAD+ ⇌ H+ + NADH + Pyruvate | cytosol | 1.1.1.27 | EQZ20_RS02025 [WP_046130893_1] | -
PDH: Pyruvate dehydrogenase | CoA + NAD+ + Pyruvate → Acetyl-CoA + CO2 + NADH | cytosol | 2.3.1.12 | pdhA [WP_046130602_1] and pdhB [WP_046130603_1] and EQZ20_RS08610 [WP_046130604_1] and lpdA [WP_046130605_1] | -
PPS: Phosphoenolpyruvate synthase | ATP + H2O + Pyruvate → AMP + 2 H+ + Phosphoenolpyruvate + Phosphate | cytosol | 2.7.9.2 | ppsA [WP_046131403_1] | -
GCCc: Glycine-cleavage complex | NAD+ + Dihydrolipolprotein → H+ + NADH + Lipoylprotein | cytosol | 1.8.1.4 | - | -
PGM: Phosphoglycerate mutase | D-Glycerate 2-phosphate ⇌ 3-Phospho-D-glycerate | cytosol | 5.4.2.12 | EQZ20_RS06105 [WP_046128885_1] or gltC [WP_046131478_1] | -
FBA: Fructose-bisphosphate aldolase | D-Fructose 1,6-bisphosphate ⇌ Dihydroxyacetone phosphate + Glyceraldehyde 3-phosphate | cytosol | 4.1.2.13 | EQZ20_RS22580 [WP_046130283_1] or fba [WP_046130524_1] | -
TPI: Triose-phosphate isomerase | Dihydroxyacetone phosphate ⇌ Glyceraldehyde 3-phosphate | cytosol | 5.3.1.1 | tpiA [WP_046131103_1] | -
GAPD: Glyceraldehyde-3-phosphate dehydrogenase | Glyceraldehyde 3-phosphate + NAD+ + Phosphate ⇌ 3-Phospho-D-glyceroyl phosphate + H+ + NADH | cytosol | 1.2.1.59 | gap [WP_046131102_1] | -
GAPDi_nadp: Glyceraldehyde-3-phosphate dehydrogenase (NAD(P)+) (phosphorylating) | 3-Phospho-D-glyceroyl phosphate + H+ + NADPH → Glyceraldehyde 3-phosphate + NADP+ + Phosphate | cytosol | 1.2.1.59 | EQZ20_RS17245 [WP_046129649_1] | -
FBP: Fructose-bisphosphatase | D-Fructose 1,6-bisphosphate + H2O → D-Fructose 6-phosphate + Phosphate | cytosol | 3.1.3.11 | glpX [WP_046130287_1] | -
PFK: Phosphofructokinase | ATP + D-Fructose 6-phosphate → ADP + D-Fructose 1,6-bisphosphate + H+ | cytosol | 2.7.1.11 | pfkA [WP_046129662_1] | -
PGI: Glucose-6-phosphate isomerase | D-Glucose 6-phosphate ⇌ D-Fructose 6-phosphate | cytosol | 5.3.1.9 | EQZ20_RS18620 [WP_046129940_1] | -
G6PP: Glucose-6-phosphate phosphatase | D-Glucose 6-phosphate + H2O → D-Glucose + Phosphate | cytosol | 3.1.3.9 | yidA [WP_046130538_1] or EQZ20_RS15680 [WP_082094125_1] | -
HEX1: Hexokinase (D-glucose:ATP) | ATP + D-Glucose → ADP + D-Glucose 6-phosphate + H+ | cytosol | 2.7.1.2 | EQZ20_RS14810 [WP_046129986_1] or EQZ20_RS24055 [WP_046130559_1] | -
GLCP: Glycogen phosphorylase | Glycogen + Phosphate → D-Glucose 1-phosphate | cytosol | - | - | -
GLGC: Glucose-1-phosphate adenylyltransferase | ATP + D-Glucose 1-phosphate + H+ → ADPglucose + Diphosphate | cytosol | 2.7.7.27 | galU [WP_046131176_1] | -
GLCS1: Glycogen synthase (ADPGlc) | ADPglucose → ADP + Glycogen + H+ | cytosol | 2.4.1.21 | WP_099047051.1 | -